A KEGG organism pathway
Organism: Chlamydotis macqueenii (Macqueen's bustard) (Eukaryotes > Animals > Birds > other Neoaves)
Projected from a reference pathway through KEGG orthologs, so not all of it need apply to this organism.

Interactions and regulation (reference wiring, genes placed by orthology):
  Key: -> activation, -| inhibition, => induced expression, =| repressed expression, --- binding, -+- dissociation, ..> indirect effect, -/- lost interaction, ... state change.
  TNFSF10 -> 104485149 [TNFRSF10A_B]
  104485149 [TNFRSF10A_B] -> FADD
  FADD -> CASP8/104485083 [CASP8]; CASP10
  CASP10 -> BID
  CASP8/104485083 [CASP8] -> CASP6; CASP3; CASP7/104476165 [CASP7]; BID
  CASP6 -| LMNB1/LMNB2/104474684 [LMNB]; ACTB/104485657 [ACTB_G1]
  CASP7/104476165 [CASP7] -| PARP1/PARP3/PARP4; ACTB/104485657 [ACTB_G1]
  CASP3 -| SPTAN1; PARP1/PARP3/PARP4; DFFA; ACTB/104485657 [ACTB_G1]
  FASLG -> FAS
  FAS -> FADD
  CFLAR -| CASP8/104485083 [CASP8]; CASP10
  the complex of TRAF2 + ERN1 -> MAP3K5
  MAP3K5 -> MAPK9/MAPK10/MAPK8 (phosphorylation)
  MAPK9/MAPK10/MAPK8 -| BCL2L1; BCL2 (phosphorylation)
  MAPK9/MAPK10/MAPK8 -> BID
  MAPK9/MAPK10/MAPK8 -> JUN (phosphorylation)
  BCL2 -| BAK1
  BCL2L1 -| BAK1
  JUN => FAS; FASLG
  EIF2AK3 phosphorylates EIF2S1
  EIF2S1 -> ATF4
  Calcium cation -> CAPN11/CAPN2
  TNFRSF1A -> the complex of FADD + TRADD; the complex of TRAF2 + RIPK1 + TRADD
  the complex of FADD + TRADD -> CASP8/104485083 [CASP8]; CASP10
  TRAF2 -> MAP3K14
  MAP3K14 -> CHUK/IKBKB (phosphorylation)
  CHUK/IKBKB phosphorylates NFKBIA
  NFKBIA -+- NFKB1
  NFKB1 => PTPN13; CFLAR; BIRC2/XIAP/BIRC5; GADD45B/GADD45G; TRAF1/TRAF2; BCL2L1; BCL2A1
  the complex of CASP2 + PIDD1 -> BID
  CTSB group (CTSB, CTSC, CTSD, CTSH, CTSK, CTSL, CTSO, CTSZ, 104476793 [CTSS], 104476794 [CTSS]) -| BCL2L1; BCL2; BIRC2/XIAP/BIRC5
  CTSB group -> BID
  BIRC2/XIAP/BIRC5 -| CASP9; CASP3; CASP7/104476165 [CASP7]
  CASP9 -| PARP1/PARP3/PARP4
  CASP9 -> CASP6; CASP3; CASP7/104476165 [CASP7]
  DIABLO -| BIRC2/XIAP/BIRC5
  PMAIP1 -| BCL2; BCL2L1
  CYCS -> CASP9
  CYCS --- APAF1
  APAF1 -> CASP9
  CSF2RB -> HRAS/KRAS/NRAS
  CSF2RB -> PIK3CA group (PIK3CA, PIK3CD, PIK3CB, PIK3R3, PIK3R1) (indirect effect)
  PIK3CA group -> Phosphatidylinositol-3,4,5-trisphosphate
  Phosphatidylinositol-3,4,5-trisphosphate -> PDPK1
  PDPK1 -> AKT1/AKT3 (phosphorylation)
  AKT1/AKT3 -> CHUK/IKBKB (phosphorylation)
  HRAS/KRAS/NRAS -> RAF1
  RAF1 -> MAP2K1/MAP2K2 (phosphorylation)
  MAP2K1/MAP2K2 -> MAPK1 (phosphorylation)
  MAPK1 => BCL2 (indirect effect)

Genes:
  TNFSF10 (104476689): LOW QUALITY PROTEIN: tumor necrosis factor ligand superfamily member 10 [K04721]
  104485149: tumor necrosis factor receptor superfamily member 10A-like [K04722]
  FASLG (104477426): tumor necrosis factor ligand superfamily member 6 [K04389]
  FAS (104476724): tumor necrosis factor receptor superfamily member 6 [K04390]
  FADD (104476173): LOW QUALITY PROTEIN: FAS-associated death domain protein [K02373]
  TNFRSF1A (104479955): tumor necrosis factor receptor superfamily member 1A-like [K03158]
  TRADD (104484025): tumor necrosis factor receptor type 1-associated DEATH domain protein [K03171]
  CFLAR (104483191): CASP8 and FADD-like apoptosis regulator [K04724]
  CASP8 (104478549): caspase-8 [K04398; EC 3.4.22.61]
  104485083: caspase-8-like [K04398; EC 3.4.22.61]
  CASP10 (104485082): caspase-10 [K04400; EC 3.4.22.63]
  CASP6 (104473713): caspase-6 [K04396; EC 3.4.22.59]
  CASP3 (104485519): caspase-3 [K02187; EC 3.4.22.56]
  CASP7 (104478716): caspase-7 [K04397; EC 3.4.22.60]
  104476165: caspase-3-like [K04397; EC 3.4.22.60]
  BID (104481489): BH3-interacting domain death agonist [K04726]
  BAK1 (104477907): bcl-2 homologous antagonist/killer [K14021]
  DIABLO (104481170): LOW QUALITY PROTEIN: diablo homolog, mitochondrial [K10522]
  CYCS (104475244): cytochrome c [K08738]
  APAF1 (104482640): apoptotic protease-activating factor 1 [K02084]
  CASP9 (104487415): caspase-9 [K04399; EC 3.4.22.62]
  104483372: tubulin alpha-1A chain-like [K07374]
  104474787: tubulin alpha-3 chain [K07374]
  104480334: tubulin alpha-3 chain [K07374]
  104476675: tubulin alpha-2 chain [K07374]
  104474648: tubulin alpha-8 chain [K07374]
  104477669: tubulin alpha-5 chain [K07374]
  104482654: tubulin alpha-8 chain [K07374]
  ACTB (104480722): actin, cytoplasmic 2 isoform X1 [K05692]
  104485657: actin, cytoplasmic type 5 isoform X1 [K05692]
  SPTAN1 (104486076): spectrin alpha chain, non-erythrocytic 1 isoform X1 [K06114]
  104474684: lamin-L(III)-like [K07611]
  LMNB1 (104487147): lamin-B1 [K07611]
  LMNB2 (104482944): lamin-B2 [K07611]
  PARP1 (104487477): poly [ADP-ribose] polymerase 1 [K24070; EC 2.4.2.30]
  PARP3 (104484034): poly [ADP-ribose] polymerase 3 [K10798; EC 2.4.2.-]
  PARP4 (104485226): poly [ADP-ribose] polymerase 4 [K10798; EC 2.4.2.-]
  DFFA (104473058): DNA fragmentation factor subunit alpha [K02310]
  DFFB (104473078): DNA fragmentation factor subunit beta [K02311; EC 3.-.-.-]
  ENDOG (104481967): LOW QUALITY PROTEIN: endonuclease G, mitochondrial [K01173]
  AIFM1 (104483335): apoptosis-inducing factor 1, mitochondrial [K04727; EC 1.-.-.-]
  ERN1 (104485114): serine/threonine-protein kinase/endoribonuclease IRE1 [K08852; EC 2.7.11.1, 3.1.26.-]
  TRAF2 (104475837): TNF receptor-associated factor 2 [K03173; EC 2.3.2.27]
  ITPR1 (104487041): inositol 1,4,5-trisphosphate receptor type 1 [K04958]
  ITPR2 (104481042): inositol 1,4,5-trisphosphate receptor type 2 [K04959]
  ITPR3 (104481510): LOW QUALITY PROTEIN: inositol 1,4,5-trisphosphate receptor type 3-like [K04960]
  CAPN11 (104481933): calpain-1 catalytic subunit [K01367; EC 3.4.22.52]
  CAPN2 (104483676): calpain-2 catalytic subunit [K03853; EC 3.4.22.53]
  EIF2AK3 (104484752): eukaryotic translation initiation factor 2-alpha kinase 3 [K08860; EC 2.7.11.1]
  EIF2S1 (104473328): eukaryotic translation initiation factor 2 subunit 1 [K03237]
  ATF4 (104478786): cyclic AMP-dependent transcription factor ATF-4 [K04374]
  CTSB (104480635): cathepsin B isoform X1 [K01363; EC 3.4.22.1]
  CTSC (104481621): dipeptidyl peptidase 1 [K01275; EC 3.4.14.1]
  CTSD (104482190): cathepsin D [K01379; EC 3.4.23.5]
  CTSH (104479155): pro-cathepsin H [K01366; EC 3.4.22.16]
  CTSK (104479610): cathepsin K [K01371; EC 3.4.22.38]
  CTSL (104481365): cathepsin L1 [K01365; EC 3.4.22.15]
  CTSO (104484921): cathepsin O [K01374; EC 3.4.22.42]
  104476793: cathepsin S-like [K01368; EC 3.4.22.27]
  104476794: LOW QUALITY PROTEIN: cathepsin S-like [K01368; EC 3.4.22.27]
  CTSZ (104481431): cathepsin Z [K08568; EC 3.4.18.1]
  BIRC2 (104483745): inhibitor of apoptosis protein [K16060]
  XIAP (104477815): LOW QUALITY PROTEIN: E3 ubiquitin-protein ligase XIAP-like [K04725; EC 2.3.2.27]
  BIRC5 (104482202): baculoviral IAP repeat-containing protein 5 [K08731]
  BCL2L1 (104480792): uncharacterized protein LOC104480792 [K04570]
  BCL2 (104485178): apoptosis regulator Bcl-2 [K02161]
  RIPK1 (104480789): receptor-interacting serine/threonine-protein kinase 1 [K02861; EC 2.7.11.1]
  MAP3K5 (104484632): LOW QUALITY PROTEIN: mitogen-activated protein kinase kinase kinase 5-like [K04426; EC 2.7.11.25]
  MAPK9 (104483661): mitogen-activated protein kinase 9 isoform X1 [K04440; EC 2.7.11.24]
  MAPK10 (104476736): mitogen-activated protein kinase 10 [K04440; EC 2.7.11.24]
  MAPK8 (104482156): mitogen-activated protein kinase 8 isoform X1 [K04440; EC 2.7.11.24]
  JUN (104478878): LOW QUALITY PROTEIN: transcription factor jun-D [K04448]
  MAP3K14 (104478148): LOW QUALITY PROTEIN: mitogen-activated protein kinase kinase kinase 14 [K04466; EC 2.7.11.25]
  CHUK (104482587): inhibitor of nuclear factor kappa-B kinase subunit alpha [K04467; EC 2.7.11.10]
  IKBKB (104484702): inhibitor of nuclear factor kappa-B kinase subunit beta [K07209; EC 2.7.11.10]
  NFKBIA (104479711): NF-kappa-B inhibitor alpha [K04734]
  NFKB1 (104473653): LOW QUALITY PROTEIN: nuclear factor NF-kappa-B p105 subunit [K02580]
  PTPN13 (104478961): tyrosine-protein phosphatase non-receptor type 13 [K02374]
  GADD45B (104474687): growth arrest and DNA damage-inducible protein GADD45 beta [K04402]
  GADD45G (104487556): growth arrest and DNA damage-inducible protein GADD45 gamma [K04402]
  TRAF1 (104482990): TNF receptor-associated factor 1 [K03172]
  BCL2A1 (104487774): bcl-2-related protein A1 [K02162]
  ATM (104478527): LOW QUALITY PROTEIN: serine-protein kinase ATM [K04728; EC 2.7.11.1]
  PIDD1 (104473239): p53-induced death domain-containing protein 1 [K10130]
  PMAIP1 (104487159): phorbol-12-myristate-13-acetate-induced protein 1 [K10131]
  CASP2 (104480293): caspase-2 isoform X1 [K02186; EC 3.4.22.55]
  NGF (104483239): beta-nerve growth factor [K02582]
  CSF2RB (104474531): cytokine receptor common subunit beta [K04738]
  PIK3CA (104478657): phosphatidylinositol 4,5-bisphosphate 3-kinase catalytic subunit alpha isoform [K00922; EC 2.7.1.153]
  PIK3CD (104487224): LOW QUALITY PROTEIN: phosphatidylinositol 4,5-bisphosphate 3-kinase catalytic subunit delta isoform [K00922; EC 2.7.1.153]
  PIK3CB (104482796): phosphatidylinositol 4,5-bisphosphate 3-kinase catalytic subunit beta isoform [K00922; EC 2.7.1.153]
  PIK3R3 (104478394): phosphatidylinositol 3-kinase regulatory subunit gamma [K02649]
  PIK3R1 (104478819): phosphatidylinositol 3-kinase regulatory subunit alpha isoform X1 [K02649]
  PDPK1 (104480561): 3-phosphoinositide-dependent protein kinase 1 [K06276; EC 2.7.11.1]
  AKT1 (104485389): RAC-alpha serine/threonine-protein kinase [K04456; EC 2.7.11.1]
  AKT3 (104481650): RAC-gamma serine/threonine-protein kinase isoform X1 [K04456; EC 2.7.11.1]
  HRAS (104487373): GTPase HRas [K02833]
  KRAS (104475393): GTPase KRas isoform X1 [K07827]
  NRAS (104480086): GTPase NRas [K07828]
  RAF1 (104477214): RAF proto-oncogene serine/threonine-protein kinase isoform X1 [K04366; EC 2.7.11.1]
  MAP2K1 (104484433): dual specificity mitogen-activated protein kinase kinase 1 [K04368; EC 2.7.12.2]
  MAP2K2 (104480033): dual specificity mitogen-activated protein kinase kinase 2 [K04369; EC 2.7.12.2]
  MAPK1 (104486553): mitogen-activated protein kinase 1 [K04371; EC 2.7.11.24]

Name of this pathway: Apoptosis - Chlamydotis macqueenii (Macqueen's bustard)
KEGG pathway cmac04210
Class: Cellular Processes > Cell growth and death
